A KEGG organism pathway
Organism: Kaistella antarctica (Prokaryotes > Bacteria > Bacteroidota > Kaistella)
The steps and any description are KEGG's general ones. This genome's genes are matched to them by orthology.
Only part of this genome's gene assignments is listed here.

## Reaction sequence 1
(1) UMP <=> UDP. ATP + UMP <=> ADP + UDP (R00158, EC 2.7.4.22). Catalysed by uridylate kinase: pyrH (NCTC13489_00704).
(2) UDP <=> UTP. ATP + UDP <=> ADP + UTP (R00156, EC 2.7.4.6). Catalysed by nucleoside-diphosphate kinase: ndk (NCTC13489_00793).
(3) UTP => CTP. ATP + UTP + Ammonia <=> ADP + Orthophosphate + CTP (R00571, EC 6.3.4.2). Catalysed by CTP synthase: pyrG (NCTC13489_02474). Alternatively: ATP + UTP + L-Glutamine + H2O <=> ADP + Orthophosphate + CTP + L-Glutamate (R00573, EC 6.3.4.2). Catalysed by CTP synthase: pyrG.
(4) CTP <=> CDP. ATP + CDP <=> ADP + CTP (R00570, EC 2.7.4.6). Catalysed by nucleoside-diphosphate kinase: ndk.

## Reaction sequence 2
(1) ADP => dADP. dADP + Thioredoxin disulfide + H2O <=> Thioredoxin + ADP (R02017, EC 1.17.4.1). Catalysed by ribonucleoside-diphosphate reductase alpha chain: nrdE (NCTC13489_00608), nrdE2 (NCTC13489_01469); ribonucleoside-diphosphate reductase beta chain: nrdB (NCTC13489_01473).
(2) dADP => dATP. ATP + dADP <=> ADP + dATP (R01137, EC 2.7.4.6). Catalysed by nucleoside-diphosphate kinase: ndk.
(3) New starting compound: GDP => dGDP. dGDP + Thioredoxin disulfide + H2O <=> GDP + Thioredoxin (R02019, EC 1.17.4.1). Catalysed by ribonucleoside-diphosphate reductase alpha chain: nrdE, nrdE2; ribonucleoside-diphosphate reductase beta chain: nrdB.
(4) dGDP => dGTP. ATP + dGDP <=> ADP + dGTP (R01857, EC 2.7.4.6). Catalysed by nucleoside-diphosphate kinase: ndk.
(5) New starting compound: CDP => dCDP. dCDP + Thioredoxin disulfide + H2O <=> Thioredoxin + CDP (R02024, EC 1.17.4.1). Catalysed by ribonucleoside-diphosphate reductase alpha chain: nrdE, nrdE2; ribonucleoside-diphosphate reductase beta chain: nrdB.
(6) dCDP <=> dCTP. ATP + dCDP <=> ADP + dCTP (R02326, EC 2.7.4.6). Catalysed by nucleoside-diphosphate kinase: ndk.
(7) New starting compound: UDP => dUDP. dUDP + Thioredoxin disulfide + H2O <=> Thioredoxin + UDP (R02018, EC 1.17.4.1). Catalysed by ribonucleoside-diphosphate reductase alpha chain: nrdE, nrdE2; ribonucleoside-diphosphate reductase beta chain: nrdB.
(8) dUDP <=> dUTP. ATP + dUDP <=> ADP + dUTP (R02331, EC 2.7.4.6). Catalysed by nucleoside-diphosphate kinase: ndk.

## Reaction sequence 3 (genes listed for only part of it)
(1) UDP => dUDP. Reaction R02018 (nrdE, nrdE2, nrdB), as in step 7 of reaction sequence 2.
(2) dUDP <=> dUTP. Reaction R02331 (ndk), as in step 8 of reaction sequence 2.
(3) dUTP => dUMP. dUTP + H2O <=> dUMP + Diphosphate (R02100, EC 3.6.1.23). Catalysed by dUTP diphosphatase: dut (NCTC13489_02448).
(4) dUMP => dTMP. dUMP + 5,10-Methylenetetrahydrofolate <=> Dihydrofolate + dTMP (R02101, EC 2.1.1.45). Catalysed by thymidylate synthase: thyA (NCTC13489_02895).
(5) dTMP => dTDP. Reaction R02094.
(6) dTDP <=> dTTP. ATP + dTDP <=> ADP + dTTP (R02093, EC 2.7.4.6). Catalysed by nucleoside-diphosphate kinase: ndk.

## Further reactions
  L-Glutamine => Carbamoyl phosphate. 2 ATP + L-Glutamine + HCO3- + H2O <=> 2 ADP + Orthophosphate + L-Glutamate + Carbamoyl phosphate (R00575, EC 6.3.5.5). Catalysed by carbamoyl-phosphate synthase large subunit: carB (NCTC13489_00412); carbamoyl-phosphate synthase small subunit: carA (NCTC13489_00411).
  Carbamoyl phosphate => N-Carbamoyl-L-aspartate. Carbamoyl phosphate + L-Aspartate <=> Orthophosphate + N-Carbamoyl-L-aspartate (R01397, EC 2.1.3.2). Catalysed by aspartate carbamoyltransferase catalytic subunit: pyrB (NCTC13489_00410).
  N-Carbamoyl-L-aspartate <=> (S)-Dihydroorotate. (S)-Dihydroorotate + H2O <=> N-Carbamoyl-L-aspartate (R01993, EC 3.5.2.3). Catalysed by dihydroorotase: pyrC (NCTC13489_02450).
  (S)-Dihydroorotate <=> Orotate. (S)-Dihydroorotate + Quinone <=> Orotate + Hydroquinone (R01868, EC 1.3.5.2). Catalysed by dihydroorotate dehydrogenase: pyrD (NCTC13489_02056).
  Orotate + 5-Phospho-alpha-D-ribose 1-diphosphate <=> Orotidine 5'-phosphate. Orotidine 5'-phosphate + Diphosphate <=> Orotate + 5-Phospho-alpha-D-ribose 1-diphosphate (R01870, EC 2.4.2.10). Catalysed by uridine monophosphate synthetase: pyrE (NCTC13489_01131).
  Orotidine 5'-phosphate => UMP. Orotidine 5'-phosphate <=> UMP + CO2 (R00965, EC 4.1.1.23). Catalysed by uridine monophosphate synthetase: pyrE.
  Uracil => UMP. UMP + Diphosphate <=> Uracil + 5-Phospho-alpha-D-ribose 1-diphosphate (R00966, EC 2.4.2.9). Catalysed by uracil phosphoribosyltransferase: upp (NCTC13489_01197).
  UMP => Uridine. UMP + H2O <=> Uridine + Orthophosphate (R00963, EC 3.1.3.5). Catalysed by 5'-nucleotidase: yfkN_1 (NCTC13489_00152), yfkN_2 (NCTC13489_02911); 5'/3'-nucleotidase: surE (NCTC13489_02183).
  Uridine => UMP. ATP + Uridine <=> ADP + UMP (R00964, EC 2.7.1.48). Catalysed by uridine kinase: udk (NCTC13489_00543).
  Uridine => UMP. UTP + Uridine <=> UDP + UMP (R00967). Catalysed by uridine kinase: udk.
  Uridine => UMP. GTP + Uridine <=> GDP + UMP (R00968, EC 2.7.1.48). Catalysed by uridine kinase: udk.
  Uridine => UMP. ITP + Uridine <=> IDP + UMP (R00970). Catalysed by uridine kinase: udk.
  Uridine <=> Uracil. Uridine + Orthophosphate <=> Uracil + alpha-D-Ribose 1-phosphate (R01876, EC 2.4.2.3). Catalysed by uridine phosphorylase: udp (NCTC13489_01958).
  Uridine => UMP. dGTP + Uridine <=> dGDP + UMP (R01880). Catalysed by uridine kinase: udk.
  Uridine => UMP. dTTP + Uridine <=> dTDP + UMP (R02097). Catalysed by uridine kinase: udk.
  Uridine => UMP. dCTP + Uridine <=> dCDP + UMP (R02327). Catalysed by uridine kinase: udk.
  Uridine => UMP. dUTP + Uridine <=> dUDP + UMP (R02332). Catalysed by uridine kinase: udk.
  dUMP => Deoxyuridine. dUMP + H2O <=> Deoxyuridine + Orthophosphate (R02102, EC 3.1.3.5). Catalysed by 5'-nucleotidase: yfkN_1, yfkN_2; 5'/3'-nucleotidase: surE.
  Deoxyuridine => dUMP. ATP + Deoxyuridine <=> ADP + dUMP (R02099, EC 2.7.1.21). Catalysed by thymidine kinase: tdk (NCTC13489_02174).
  Deoxyuridine <=> Uracil. Deoxyuridine + Orthophosphate <=> Uracil + 2-Deoxy-D-ribose 1-phosphate (R02484, EC 2.4.2.3). Catalysed by uridine phosphorylase: udp.
  dTMP => Thymidine. dTMP + H2O <=> Thymidine + Orthophosphate (R01569, EC 3.1.3.5). Catalysed by 5'-nucleotidase: yfkN_1, yfkN_2; 5'/3'-nucleotidase: surE.
  Thymidine => dTMP. ATP + Thymidine <=> ADP + dTMP (R01567, EC 2.7.1.21). Catalysed by thymidine kinase: tdk.
  dTTP => dTMP. dTTP + H2O <=> dTMP + Diphosphate (R11323, EC 3.6.1.-). Catalysed by nucleoside triphosphate pyrophosphatase: maf (NCTC13489_02159).
  UTP => UMP. UTP + H2O <=> UMP + Diphosphate (R00662, EC 3.6.1.-). Catalysed by nucleoside triphosphate pyrophosphatase: maf.
  CTP => CMP. CTP + H2O <=> CMP + Diphosphate (R00515, EC 3.6.1.-). Catalysed by nucleoside triphosphate pyrophosphatase: maf.
  Cytidine => CMP. ATP + Cytidine <=> ADP + CMP (R00513, EC 2.7.1.48). Catalysed by uridine kinase: udk.
  CMP => Cytidine. CMP + H2O <=> Cytidine + Orthophosphate (R00511, EC 3.1.3.5). Catalysed by 5'-nucleotidase: yfkN_1, yfkN_2; 5'/3'-nucleotidase: surE.
  Cytidine => CMP. UTP + Cytidine <=> UDP + CMP (R00516). Catalysed by uridine kinase: udk.
  CMP <=> CDP. ATP + CMP <=> ADP + CDP (R00512, EC 2.7.4.25). Catalysed by CMP/dCMP kinase: cmk (NCTC13489_00702).
  dCMP => Deoxycytidine. dCMP + H2O <=> Deoxycytidine + Orthophosphate (R01664, EC 3.1.3.5). Catalysed by 5'-nucleotidase: yfkN_1, yfkN_2; 5'/3'-nucleotidase: surE.
  Deoxycytidine => dCMP. ATP + Deoxycytidine <=> ADP + dCMP (R01666, EC 2.7.1.74). Catalysed by deoxyadenosine/deoxycytidine kinase: dck (NCTC13489_00955).
  dCMP <=> dCDP. ATP + dCMP <=> ADP + dCDP (R01665, EC 2.7.4.25). Catalysed by CMP/dCMP kinase: cmk.
  2'-Deoxy-5-hydroxymethylcytidine-5'-diphosphate => 2'-Deoxy-5-hydroxymethylcytidine-5'-triphosphate. 2'-Deoxy-5-hydroxymethylcytidine-5'-diphosphate + ATP <=> 2'-Deoxy-5-hydroxymethylcytidine-5'-triphosphate + ADP (R00139, EC 2.7.4.6). Catalysed by nucleoside-diphosphate kinase: ndk.
  Deoxycytidine => Deoxyuridine. Deoxycytidine + H2O <=> Deoxyuridine + Ammonia (R02485, EC 3.5.4.5). Catalysed by cytidine deaminase: cdd (NCTC13489_02745).
  Cytidine => CMP. GTP + Cytidine <=> GDP + CMP (R00517, EC 2.7.1.48). Catalysed by uridine kinase: udk.
  Cytidine => CMP. dATP + Cytidine <=> dADP + CMP (R01548). Catalysed by uridine kinase: udk.
  Cytidine => Uridine. Cytidine + H2O <=> Uridine + Ammonia (R01878, EC 3.5.4.5). Catalysed by cytidine deaminase: cdd.
  Cytidine => CMP. dGTP + Cytidine <=> dGDP + CMP (R02091). Catalysed by uridine kinase: udk.
  Cytidine => CMP. dCTP + Cytidine <=> dCDP + CMP (R02371). Catalysed by uridine kinase: udk.
  Cytidine => CMP. dUTP + Cytidine <=> dUDP + CMP (R02372). Catalysed by uridine kinase: udk.
  3'-UMP => Uridine. 3'-UMP + H2O <=> Uridine + Orthophosphate (R01877, EC 3.1.3.6). Catalysed by 5'/3'-nucleotidase: surE.
  3'-CMP => Cytidine. 3'-CMP + H2O <=> Cytidine + Orthophosphate (R02370, EC 3.1.3.6). Catalysed by 5'/3'-nucleotidase: surE.

The pathway described above: Pyrimidine metabolism - Kaistella antarctica
KEGG pathway cant00240
Class: Metabolism > Nucleotide metabolism

## Modules complete in this genome
  Pyrimidine ribonucleotide biosynthesis, UMP => UDP/UTP,CDP/CTP (M00052)
  Deoxyribonucleotide biosynthesis, ADP/GDP/CDP/UDP => dATP/dGTP/dCTP/dUTP (M00053)
